Glycolysis in Mesonia hippocampi

Class: Carbohydrate degradation. Proteins placed by automatic annotation (unreviewed entries).

Sub-pathway: D-glyceraldehyde 3-phosphate and glycerone phosphate from D-glucose
Step 2 of 4: glucose-6-phosphate isomerase (EC 5.3.1.9). Genes: pgi (GGR32_000353, A0A840ELW3)
  alpha-D-glucose 6-phosphate = beta-D-fructose 6-phosphate [RHEA:11816]
Step 3 of 4: 6-phosphofructokinase (EC 2.7.1.11). Genes: pfkA (GGR32_000350, A0A840EIU2)
  beta-D-fructose 6-phosphate + ATP = beta-D-fructose 1,6-bisphosphate + ADP + H(+) [RHEA:16109]
Step 4 of 4: fructose-bisphosphate aldolase (EC 4.1.2.13). Genes: GGR32_001328 (A0A840EW15)
  beta-D-fructose 1,6-bisphosphate = D-glyceraldehyde 3-phosphate + dihydroxyacetone phosphate [RHEA:14729]

Sub-pathway: D-glyceraldehyde 3-phosphate from glycerone phosphate
Step 1 of 1: triose-phosphate isomerase (EC 5.3.1.1). Genes: tpiA (GGR32_002168, A0A840EYF8)
  D-glyceraldehyde 3-phosphate = dihydroxyacetone phosphate [RHEA:18585]

Sub-pathway: pyruvate from D-glyceraldehyde 3-phosphate
Step 2 of 5: phosphoglycerate kinase (EC 2.7.2.3). Genes: pgk (GGR32_000703, A0A840EJ76)
  (2R)-3-phosphoglycerate + ATP = (2R)-3-phospho-glyceroyl phosphate + ADP [RHEA:14801]
Step 3 of 5: phosphoglycerate mutase (2,3-diphosphoglycerate-dependent) (EC 5.4.2.11); phosphoglycerate mutase (2,3-diphosphoglycerate-independent) (EC 5.4.2.12). Genes: gpmI (GGR32_001302, A0A840EPM0)
  (2R)-2-phosphoglycerate = (2R)-3-phosphoglycerate [RHEA:15901]
Step 4 of 5: phosphopyruvate hydratase (EC 4.2.1.11). Genes: eno (GGR32_001168, A0A840EVJ1)
  (2R)-2-phosphoglycerate = phosphoenolpyruvate + H2O [RHEA:10164]
Step 5 of 5: pyruvate kinase (EC 2.7.1.40). Genes: GGR32_000601 (A0A840ETV4)
  pyruvate + ATP = phosphoenolpyruvate + ADP + H(+) [RHEA:18157]
